Pyrimidine biosynthesis in Gemmatimonadaceae bacterium strain 138

Genome GCA_030623315.1 (Other_Bacteria); 9 of 10 orthologous groups present.

- PyrB, Asparta (COG0540; Hte carbamoyltransferase, catalytic subunit): Strain138_001345 (WKW12071.1, 318 aa)
- AllB, Dihydroorotase (COG0044; EC 3.5.2.3): Strain138_001346 (WKW12072.1, 427 aa)
- PyrD, Dihydroorotate dehydrogenase (COG0167; EC 1.3.5.2): Strain138_001847 (WKW12553.1, 314 aa)
- PyrE, Orotate phosphoribosyltransferase (COG0461; EC 2.4.2.10): Strain138_000006 (WKW10777.1, 183 aa)
- PyrF, Orotidine-5'-phosphate decarboxylase (COG0284; EC 4.1.1.23): Strain138_001846 (WKW12552.1, 229 aa)
- Adk, Adenylate kinase (COG0563; EC 2.7.4.3): Strain138_000735 (WKW11482.1, 212 aa)
- PyrH, Uridylate kinase (COG0528; EC 2.7.4.22): Strain138_001656 (WKW12371.1, 236 aa)
- Ndk, Nucleoside diphosphate kinase (COG0105; EC 2.7.4.6): Strain138_001489 (WKW12207.1, 139 aa)
- PyrG, CTP synthase (UTP-ammonia lyase) (COG0504; EC 6.3.4.2): Strain138_001469 (WKW12187.1, 556 aa)
Not found in this genome: PyrC (COG0418)
